Phosphatidylethanolamine biosynthesis in Flavilitoribacter nigricans DSM 23189 = NBRC 102662

Class: Phospholipid metabolism. Proteins placed by automatic annotation (unreviewed entries).

Sub-pathway: phosphatidylethanolamine from CDP-diacylglycerol
Step 2 of 2: phosphatidylserine decarboxylase (EC 4.1.1.65). Genes: psd (CRP01_08340, A0A2D0NFQ7)
  a 1,2-diacyl-sn-glycero-3-phospho-L-serine + H(+) = a 1,2-diacyl-sn-glycero-3-phosphoethanolamine + CO2 [RHEA:20828]
